A KEGG organism pathway
Organism: Pasteurella canis (Prokaryotes > Bacteria > other Gammaproteobacteria > Pasteurella)
Projected from a reference pathway through KEGG orthologs, so not all of it need apply to this organism.

Reaction sequence 1:
(1) Pyruvate + Thiamin diphosphate => 2-(alpha-Hydroxyethyl)thiamine diphosphate. Pyruvate + Thiamin diphosphate <=> 2-(alpha-Hydroxyethyl)thiamine diphosphate + CO2 (R00014, EC 1.2.4.1). Catalysed by pyruvate dehydrogenase E1 component: aceE (K7G93_000351).
(2) 2-(alpha-Hydroxyethyl)thiamine diphosphate + Enzyme N6-(lipoyl)lysine <=> [Dihydrolipoyllysine-residue acetyltransferase] S-acetyldihydrolipoyllysine + Thiamin diphosphate (R03270, EC 1.2.4.1). Catalysed by pyruvate dehydrogenase E1 component: aceE.
(3) [Dihydrolipoyllysine-residue acetyltransferase] S-acetyldihydrolipoyllysine <=> Acetyl-CoA + Enzyme N6-(dihydrolipoyl)lysine. Acetyl-CoA + Enzyme N6-(dihydrolipoyl)lysine <=> CoA + [Dihydrolipoyllysine-residue acetyltransferase] S-acetyldihydrolipoyllysine (R02569, EC 2.3.1.12). Catalysed by pyruvate dehydrogenase E2 component (dihydrolipoyllysine-residue acetyltransferase): aceF (K7G93_000352).
  Alternative to steps 1-3: Pyruvate => Acetyl-CoA. Pyruvate + CoA + NAD+ <=> Acetyl-CoA + CO2 + NADH + H+ (R00209, EC 1.2.1.104). Catalysed by pyruvate dehydrogenase E1 component: aceE; dihydrolipoyl dehydrogenase: lpdA (K7G93_000353); pyruvate dehydrogenase E2 component (dihydrolipoyllysine-residue acetyltransferase): aceF.
(4) Enzyme N6-(dihydrolipoyl)lysine <=> Enzyme N6-(lipoyl)lysine. Enzyme N6-(dihydrolipoyl)lysine + NAD+ <=> Enzyme N6-(lipoyl)lysine + NADH + H+ (R07618, EC 1.8.1.4). Catalysed by dihydrolipoyl dehydrogenase: lpdA.

Reaction sequence 2:
(1) Acetyl-CoA <=> Acetyl phosphate. Acetyl-CoA + Orthophosphate <=> CoA + Acetyl phosphate (R00230, EC 2.3.1.8). Catalysed by phosphate acetyltransferase: pta (K7G93_000808).
(2) Acetyl phosphate <=> Acetate. ATP + Acetate <=> ADP + Acetyl phosphate (R00315, EC 2.7.2.1). Catalysed by acetate kinase: K7G93_000807.

Reaction sequence 3:
(1) Phosphoenolpyruvate + CO2 => Oxaloacetate. Orthophosphate + Oxaloacetate <=> H2O + Phosphoenolpyruvate + CO2 (R00345, EC 4.1.1.31). Catalysed by phosphoenolpyruvate carboxylase: ppc (K7G93_000627).
(2) Oxaloacetate <=> (S)-Malate. (S)-Malate + NAD+ <=> Oxaloacetate + NADH + H+ (R00342, EC 1.1.1.37). Catalysed by malate dehydrogenase: mdh (K7G93_000631).

Further reactions:
  (S)-Malate <=> Pyruvate + CO2. (S)-Malate + NADP+ <=> Pyruvate + CO2 + NADPH + H+ (R00216, EC 1.1.1.40). Catalysed by malate dehydrogenase (oxaloacetate-decarboxylating)(NADP+): K7G93_001257.
  Phosphoenolpyruvate => Pyruvate. ATP + Pyruvate <=> ADP + Phosphoenolpyruvate (R00200, EC 2.7.1.40). Catalysed by pyruvate kinase: pyk (K7G93_000771).
  Acetyl phosphate => Acetate. Acetyl phosphate + H2O <=> Acetate + Orthophosphate (R00317, EC 3.6.1.7). Catalysed by acylphosphatase: K7G93_000389.
  Acetyl-CoA + Formate <=> Pyruvate. Acetyl-CoA + Formate <=> CoA + Pyruvate (R00212, EC 2.3.1.54). Catalysed by formate C-acetyltransferase: pflB (K7G93_000128).
  Acetyl-CoA => Malonyl-CoA. ATP + Acetyl-CoA + HCO3- <=> ADP + Orthophosphate + Malonyl-CoA (R00742, EC 6.4.1.2). Catalysed by acetyl-CoA carboxylase, biotin carboxylase subunit: accC (K7G93_000060); acetyl-CoA carboxylase carboxyl transferase subunit alpha: accA (K7G93_001056); acetyl-CoA carboxylase carboxyl transferase subunit beta: accD (K7G93_000751); acetyl-CoA carboxylase biotin carboxyl carrier protein: accB (K7G93_000059).
  Acetyl-CoA => alpha-Isopropylmalate. alpha-Isopropylmalate + CoA <=> Acetyl-CoA + 3-Methyl-2-oxobutanoic acid + H2O (R01213, EC 2.3.3.13). Catalysed by 2-isopropylmalate synthase: leuA (K7G93_001307).
  Oxaloacetate <=> Phosphoenolpyruvate. ATP + Oxaloacetate <=> ADP + Phosphoenolpyruvate + CO2 (R00341, EC 4.1.1.49). Catalysed by phosphoenolpyruvate carboxykinase (ATP): pckA (K7G93_001639).
  Phosphoenolpyruvate => Pyruvate. Nucleoside triphosphate + Pyruvate <=> NDP + Phosphoenolpyruvate (R02320, EC 2.7.1.40). Catalysed by pyruvate kinase: pyk.
  Oxaloacetate => Pyruvate. Oxaloacetate + 2 Sodium cation <=> Pyruvate + CO2 + 2 Sodium cation (R12212, EC 7.2.4.2). Catalysed by oxaloacetate decarboxylase (Na+ extruding) subunit alpha: oadA (K7G93_001766); oxaloacetate decarboxylase (Na+ extruding) subunit gamma: K7G93_001767; carboxybiotin decarboxylase: K7G93_001765.
  (S)-Malate <=> Fumarate. (S)-Malate <=> Fumarate + H2O (R01082, EC 4.2.1.2). Catalysed by fumarate hydratase, class II: fumC (K7G93_000983).
  Fumarate => Succinate. Quinone + Succinate <=> Hydroquinone + Fumarate (R02164, EC 1.3.5.1). Catalysed by succinate dehydrogenase flavoprotein subunit: frdA (K7G93_001096); succinate dehydrogenase iron-sulfur subunit: K7G93_001097; succinate dehydrogenase subunit C: frdC (K7G93_001098); succinate dehydrogenase subunit D: frdD (K7G93_001099).
  Acetaldehyde <=> Acetyl-CoA. Acetaldehyde + CoA + NAD+ <=> Acetyl-CoA + NADH + H+ (R00228, EC 1.2.1.10). Catalysed by acetaldehyde dehydrogenase / alcohol dehydrogenase: adhE (K7G93_001731).
  Ethanol <=> Acetaldehyde. Ethanol + NAD+ <=> Acetaldehyde + NADH + H+ (R00754, EC 1.1.1.1). Catalysed by acetaldehyde dehydrogenase / alcohol dehydrogenase: adhE.
  (R)-S-Lactoylglutathione => (R)-Lactate. (R)-S-Lactoylglutathione + H2O <=> Glutathione + (R)-Lactate (R01736, EC 3.1.2.6). Catalysed by hydroxyacylglutathione hydrolase: K7G93_000314, gloB (K7G93_000881).
  (R)-S-Lactoylglutathione <=> Methylglyoxal. (R)-S-Lactoylglutathione <=> Glutathione + Methylglyoxal (R02530, EC 4.4.1.5). Catalysed by lactoylglutathione lyase: gloA (K7G93_000197).

Compounds on the reference map, across all species:
Pyruvate; Acetyl-CoA; Acetate; Oxaloacetate; Succinate; Formate; Thiamin diphosphate; Phosphoenolpyruvate; Malonyl-CoA; Acetaldehyde; Fumarate; (S)-Malate; (S)-Lactate; Acetyl phosphate; (R)-Lactate; Acetoacetyl-CoA; (S)-Lactaldehyde; Ethanol; Methylglyoxal; (R)-Lactaldehyde; (R)-2-Hydroxybutane-1,2,4-tricarboxylate; (R)-2-Ethylmalate; alpha-Isopropylmalate; Acetylenedicarboxylate; (R)-S-Lactoylglutathione; 2-Hydroxyethylenedicarboxylate; 2-(alpha-Hydroxyethyl)thiamine diphosphate; Acetyl adenylate; 2-Propylmalate; Enzyme N6-(lipoyl)lysine; Enzyme N6-(dihydrolipoyl)lysine; [Dihydrolipoyllysine-residue acetyltransferase] S-acetyldihydrolipoyllysine

This pathway is Pyruvate metabolism - Pasteurella canis.
KEGG pathway pcai00620
Class: Metabolism > Carbohydrate metabolism

Modules complete in this genome:
  Phosphate acetyltransferase-acetate kinase pathway, acetyl-CoA => acetate (M00579)
  CAM (Crassulacean acid metabolism), dark (M00168)
  Pyruvate oxidation, pyruvate => acetyl-CoA (M00307)

Related pathways:
  Glycolysis / Gluconeogenesis; Citrate cycle (TCA cycle); Fatty acid biosynthesis; Alanine, aspartate and glutamate metabolism; Glycine, serine and threonine metabolism; Valine, leucine and isoleucine biosynthesis; Lysine biosynthesis; Glyoxylate and dicarboxylate metabolism; Propanoate metabolism; Butanoate metabolism; Nicotinate and nicotinamide metabolism
